A KEGG organism pathway
Organism: Lepidochelys kempii (Atlantic ridley) (Eukaryotes > Animals > Reptiles > Testudines)
Genes are placed on KEGG's reference pathway by orthology. The organism may not use every step.
Only part of this genome's gene assignments is listed here.

[Reaction sequence 1]
Step 1: Choline => Betaine aldehyde. Choline + Acceptor <=> Betaine aldehyde + Reduced acceptor (R01025, EC 1.1.99.1). Catalysed by choline dehydrogenase: CHDH (140914217).
Step 2: Betaine aldehyde => Betaine. Betaine aldehyde + NAD+ + H2O <=> Betaine + NADH + 2 H+ (R02565, EC 1.2.1.8). Catalysed by aldehyde dehydrogenase family 7 member A1: ALDH7A1 (140911557). Alternatively: Betaine aldehyde + NADP+ + H2O <=> Betaine + NADPH + 2 H+ (R02566, EC 1.2.1.8). Catalysed by aldehyde dehydrogenase family 7 member A1: ALDH7A1.

[Reaction sequence 2]
Step 1: Betaine => N,N-Dimethylglycine. Betaine + L-Homocysteine <=> N,N-Dimethylglycine + L-Methionine (R02821, EC 2.1.1.5). Catalysed by betaine-homocysteine S-methyltransferase: 140911333.
Step 2: N,N-Dimethylglycine => Sarcosine. N,N-Dimethylglycine + Tetrahydrofolate + Electron-transferring flavoprotein <=> Sarcosine + 5,10-Methylenetetrahydrofolate + Reduced electron-transferring flavoprotein (R01565, EC 1.5.8.4). Catalysed by dimethylglycine dehydrogenase: DMGDH (140911331).
Step 3: Sarcosine => Glycine. Sarcosine + Tetrahydrofolate + Electron-transferring flavoprotein <=> Glycine + 5,10-Methylenetetrahydrofolate + Reduced electron-transferring flavoprotein (R00611, EC 1.5.8.3). Catalysed by sarcosine dehydrogenase: SARDH (140899219).

[Reaction sequence 3 (genes listed for only part of it)]
Step 1: L-Methionine => S-Adenosyl-L-methionine. Orthophosphate + Diphosphate + S-Adenosyl-L-methionine <=> ATP + L-Methionine + H2O (R00177, EC 2.5.1.6). Catalysed by S-adenosylmethionine synthetase: MAT2A (140903611), MAT1A (140914726), MAT2B (140915732).
Step 2: S-Adenosyl-L-methionine => S-Adenosyl-L-homocysteine. S-Adenosyl-L-methionine + DNA cytosine <=> S-Adenosyl-L-homocysteine + 5-Methylcytosine in DNA (R04858, EC 2.1.1.37). Catalysed by DNA (cytosine-5)-methyltransferase 1: DNMT1 (140900961); DNA (cytosine-5)-methyltransferase 3: DNMT3A (140908417).
Step 3: S-Adenosyl-L-homocysteine => L-Homocysteine. S-Adenosyl-L-homocysteine + H2O <=> Adenosine + L-Homocysteine (R00192, EC 3.13.2.1). Catalysed by adenosylhomocysteinase: AHCY (140897351), AHCYL1 (140901416), AHCYL2 (140905497).
Step 4: L-Serine + L-Homocysteine => L-Cystathionine. Reaction R01290.

[Reaction sequence 4 (genes listed for only part of it)]
Step 1: Tetrahydrofolate <=> 5,10-Methylenetetrahydrofolate. 5,10-Methylenetetrahydrofolate + Glycine + H2O <=> Tetrahydrofolate + L-Serine (R00945, EC 2.1.2.1). Catalysed by glycine hydroxymethyltransferase: SHMT1 (140918109).
Step 2: 5,10-Methylenetetrahydrofolate <=> 5,10-Methenyltetrahydrofolate. Reaction R01220 or R01218.
Step 3: 5,10-Methenyltetrahydrofolate <=> 10-Formyltetrahydrofolate. Reaction R01655.
Step 4: 10-Formyltetrahydrofolate <=> Tetrahydrofolate. Tetrahydrofolate + Formate + ATP <=> ADP + Orthophosphate + 10-Formyltetrahydrofolate (R00943, EC 6.3.4.3). Catalysed by monofunctional C1-tetrahydrofolate synthase, mitochondrial: MTHFD1L (140909118).

[Further reactions]
5-Methyltetrahydrofolate <=> Tetrahydrofolate. 5-Methyltetrahydrofolate + L-Homocysteine <=> Tetrahydrofolate + L-Methionine (R00946, EC 2.1.1.13). Catalysed by 5-methyltetrahydrofolate--homocysteine methyltransferase: MTR (140909277).
Tetrahydrofolate <=> 5,10-Methylenetetrahydrofolate. [Protein]-S8-aminomethyldihydrolipoyllysine + Tetrahydrofolate <=> Dihydrolipoylprotein + 5,10-Methylenetetrahydrofolate + Ammonia (R04125, EC 2.1.2.10). Catalysed by glycine cleavage system T protein (aminomethyltransferase): AMT (140914571).
5,10-Methylenetetrahydrofolate => 5-Methyltetrahydrofolate. 5-Methyltetrahydrofolate + NADP+ <=> 5,10-Methylenetetrahydrofolate + NADPH + H+ (R01224, EC 1.5.1.53). Catalysed by methylenetetrahydrofolate reductase (NADPH): MTHFR (140900168).
Dihydrofolate <=> Tetrahydrofolate. Tetrahydrofolate + NAD+ <=> Dihydrofolate + NADH + H+ (R00936, EC 1.5.1.3). Catalysed by dihydrofolate reductase: DHFR (140911405).
Dihydrofolate <=> Tetrahydrofolate. Tetrahydrofolate + NADP+ <=> Dihydrofolate + NADPH + H+ (R00939, EC 1.5.1.3). Catalysed by dihydrofolate reductase: DHFR.
5,10-Methenyltetrahydrofolate => Folinic acid. Folinic acid <=> 5,10-Methenyltetrahydrofolate + H2O (R02300, EC 2.1.2.10). Catalysed by glycine cleavage system T protein (aminomethyltransferase): AMT.
Folinic acid => 5,10-Methenyltetrahydrofolate. ATP + Folinic acid + H+ <=> ADP + Orthophosphate + 5,10-Methenyltetrahydrofolate (R02301, EC 6.3.3.2). Catalysed by 5-formyltetrahydrofolate cyclo-ligase: MTHFS (140895021).
5,10-Methenyltetrahydrofolate => Tetrahydrofolate. 5'-Phosphoribosylglycinamide + 5,10-Methenyltetrahydrofolate + H2O <=> 5'-Phosphoribosyl-N-formylglycinamide + Tetrahydrofolate (R04326, EC 2.1.2.2). Catalysed by phosphoribosylamine--glycine ligase / phosphoribosylglycinamide formyltransferase / phosphoribosylformylglycinamidine cyclo-ligase: 140905371, GART (140918124).
10-Formyltetrahydrofolate => Tetrahydrofolate. 10-Formyltetrahydrofolate + NADP+ + H2O <=> Tetrahydrofolate + CO2 + NADPH + H+ (R00941, EC 1.5.1.6). Catalysed by formyltetrahydrofolate dehydrogenase: ALDH1L2 (140903109).
10-Formyltetrahydrofolate <=> Tetrahydrofolate. 10-Formyltetrahydrofolate + 5'-Phosphoribosylglycinamide <=> Tetrahydrofolate + 5'-Phosphoribosyl-N-formylglycinamide (R04325, EC 2.1.2.2). Catalysed by phosphoribosylamine--glycine ligase / phosphoribosylglycinamide formyltransferase / phosphoribosylformylglycinamidine cyclo-ligase: 140905371, GART.
10-Formyltetrahydrofolate <=> Tetrahydrofolate. 10-Formyltetrahydrofolate + 1-(5'-Phosphoribosyl)-5-amino-4-imidazolecarboxamide <=> Tetrahydrofolate + 1-(5'-Phosphoribosyl)-5-formamido-4-imidazolecarboxamide (R04560, EC 2.1.2.3). Catalysed by phosphoribosylaminoimidazolecarboxamide formyltransferase / IMP cyclohydrolase: ATIC (140895878).
Glycine + S-Adenosyl-L-methionine => Sarcosine + S-Adenosyl-L-homocysteine. S-Adenosyl-L-methionine + Glycine <=> S-Adenosyl-L-homocysteine + Sarcosine (R00367, EC 2.1.1.20). Catalysed by glycine N-methyltransferase: GNMT (140909783).
Folate => Tetrahydrofolate. Tetrahydrofolate + 2 NAD+ <=> Folate + 2 NADH + 2 H+ (R00937, EC 1.5.1.3). Catalysed by dihydrofolate reductase: DHFR.
Folate => Tetrahydrofolate. Tetrahydrofolate + 2 NADP+ <=> Folate + 2 NADPH + 2 H+ (R00940, EC 1.5.1.3). Catalysed by dihydrofolate reductase: DHFR.
Folate <=> Dihydrofolate. Dihydrofolate + NAD+ <=> Folate + NADH + H+ (R02235, EC 1.5.1.3). Catalysed by dihydrofolate reductase: DHFR.
Folate <=> Dihydrofolate. Dihydrofolate + NADP+ <=> Folate + NADPH + H+ (R02236, EC 1.5.1.3). Catalysed by dihydrofolate reductase: DHFR.

[Other genes on the map]
DLD (140905325): dihydrolipoyl dehydrogenase [K00382; EC 1.8.1.4]
GCSH (140896356): glycine cleavage system H protein [K02437]

This pathway is One carbon pool by folate - Lepidochelys kempii (Atlantic ridley).
KEGG pathway lkp00670
Class: Metabolism > Metabolism of cofactors and vitamins

[Modules complete in this genome]
Betaine biosynthesis, choline => betaine (M00555)
Betaine metabolism, animals, betaine => glycine (M00974)
